MapMan bin: Cell wall organisation > pectin > rhamnogalacturonan II > biosynthesis > 1,3-alpha-D-xylosyltransferase
Species: Tripterygium wilfordii
Database: MapMan bin assignment (PLAZA 5.0)
Identifier: 21.3.3.1.1
Parent bin: Cell wall organisation > pectin > rhamnogalacturonan II > biosynthesis

Genes assigned to this bin (1):
- TWI14G1168
